1,4-dihydroxy-2-naphthoate biosynthesis in Streptomonospora alba

Class: Quinol/quinone metabolism. Proteins placed by automatic annotation (unreviewed entries).

Sub-pathway: 1,4-dihydroxy-2-naphthoate from chorismate
Step 2 of 7: 2-succinyl-5-enolpyruvyl-6-hydroxy-3-cyclohexene-1-carboxylic-acid synthase (EC 2.2.1.9). Genes: menD (LP52_23090, A0A0C2G0B9)
  isochorismate + 2-oxoglutarate + H(+) = 5-enolpyruvoyl-6-hydroxy-2-succinyl-cyclohex-3-ene-1-carboxylate + CO2 [RHEA:25593]
Step 4 of 7: o-succinylbenzoate synthase (EC 4.2.1.113). Genes: menC (LP52_23095, A0A0C2FC65)
  (1R,6R)-6-hydroxy-2-succinyl-cyclohexa-2,4-diene-1-carboxylate = 2-succinylbenzoate + H2O [RHEA:10196]
Step 6 of 7: 1,4-dihydroxy-2-naphthoyl-CoA synthase (EC 4.1.3.36). Genes: menB (LP52_23100, A0A0C2JCS4)
  2-succinylbenzoyl-CoA + H(+) = 1,4-dihydroxy-2-naphthoyl-CoA + H2O [RHEA:26562]
